A KEGG organism pathway
Organism: Clostridium kluyveri DSM 555 (Prokaryotes > Bacteria > Clostridia > Clostridium)
Derived from the reference map by orthology, which does not show that the pathway is active here.

[Reactions]
* L-Leucine <=> 4-Methyl-2-oxopentanoate. L-Leucine + 2-Oxoglutarate <=> 4-Methyl-2-oxopentanoate + L-Glutamate (R01090, EC 2.6.1.42). Catalysed by branched-chain amino acid aminotransferase: ilvE2 (CKL_2135), ilvE3 (CKL_3620).
* Enzyme N6-(dihydrolipoyl)lysine => Enzyme N6-(lipoyl)lysine. Enzyme N6-(dihydrolipoyl)lysine + NAD+ <=> Enzyme N6-(lipoyl)lysine + NADH + H+ (R07618, EC 1.8.1.4). Catalysed by dihydrolipoyl dehydrogenase: bfmBC (CKL_1769), lpdA (CKL_2268).
* (S)-2-Methylbutanoyl-CoA => 2-Methylbut-2-enoyl-CoA. (S)-2-Methylbutanoyl-CoA + Acceptor <=> 2-Methylbut-2-enoyl-CoA + Reduced acceptor (R03172, EC 1.3.8.1). Catalysed by butyryl-CoA dehydrogenase: bcd (CKL_0455).
* Acetyl-CoA <=> Acetoacetyl-CoA. 2 Acetyl-CoA <=> CoA + Acetoacetyl-CoA (R00238, EC 2.3.1.9). Catalysed by acetyl-CoA C-acetyltransferase: thlA1 (CKL_3696), thlA2 (CKL_3697), thlA3 (CKL_3698).
* 2-Methylpropanoyl-CoA => 2-Methylprop-2-enoyl-CoA. 2-Methylpropanoyl-CoA + Acceptor <=> 2-Methylprop-2-enoyl-CoA + Reduced acceptor (R02661, EC 1.3.8.1). Catalysed by butyryl-CoA dehydrogenase: bcd.
* (S)-Methylmalonate semialdehyde => Methylmalonate. (S)-Methylmalonate semialdehyde + NAD+ + H2O <=> Methylmalonate + NADH + H+ (R03869, EC 1.2.1.3). Catalysed by aldehyde dehydrogenase (NAD+): CKL_2209.
* L-Valine <=> 3-Methyl-2-oxobutanoic acid. L-Valine + 2-Oxoglutarate <=> 3-Methyl-2-oxobutanoic acid + L-Glutamate (R01214, EC 2.6.1.42). Catalysed by branched-chain amino acid aminotransferase: ilvE2, ilvE3.
* L-Isoleucine <=> (S)-3-Methyl-2-oxopentanoic acid. L-Isoleucine + 2-Oxoglutarate <=> (S)-3-Methyl-2-oxopentanoic acid + L-Glutamate (R02199, EC 2.6.1.42). Catalysed by branched-chain amino acid aminotransferase: ilvE2, ilvE3.
* L-3-Aminoisobutanoate <=> (S)-Methylmalonate semialdehyde. L-3-Aminoisobutanoate + 2-Oxoglutarate <=> (S)-Methylmalonate semialdehyde + L-Glutamate (R04188, EC 2.6.1.22). Catalysed by 4-aminobutyrate aminotransferase / (S)-3-amino-2-methylpropionate transaminase / 5-aminovalerate transaminase: CKL_2064, gabT (CKL_3119).

Name of this pathway: Valine, leucine and isoleucine degradation - Clostridium kluyveri DSM 555
KEGG pathway ckl00280
Class: Metabolism > Amino acid metabolism
